MAPK signaling pathway - Phalacrocorax carbo (great cormorant)
KEGG pathway pcao04010
Organism: Phalacrocorax carbo (great cormorant) (Eukaryotes > Animals > Birds > other Neoaves)
The steps and any description are KEGG's general ones. This genome's genes are matched to them by orthology.
Class: Environmental Information Processing > Signal transduction

## Interactions and regulation (reference wiring, genes placed by orthology)
Key: -> activation, -| inhibition, => induced expression, =| repressed expression, --- binding, -+- dissociation, ..> indirect effect, -/- lost interaction, ... state change.
3',5'-Cyclic AMP -> RAPGEF2; PRKACB
RAPGEF2 -> HRAS group (HRAS, KRAS, NRAS, RRAS2, MRAS)
HRAS group -> BRAF; RAF1
HRAS group is linked to MAP3K1 (relation type not given)
RAF1 phosphorylates MAP2K1 and MAP2K2
MAP2K2 phosphorylates MAPK1
MAPK1 --- LAMTOR3
MAPK1 phosphorylates MAPT, STMN1, 104042136 [PLA2G4] group (104042136 [PLA2G4], 104042137 [PLA2G4], 104042382 [PLA2G4], 104042383 [PLA2G4], 104046958 [PLA2G4], 104046959 [PLA2G4], 104048736 [PLA2G4]), MKNK1, RPS6KA6/RPS6KA3/RPS6KA1 and ELK4
LAMTOR3 --- MAP2K1; MAP2K2
MAP2K1 phosphorylates MAPK1
RPS6KA6/RPS6KA3/RPS6KA1 phosphorylates ATF4
MKNK1 phosphorylates ATF4
BRAF phosphorylates MAP2K1 and MAP2K2
MAP3K1 phosphorylates CHUK/IKBKB, MAP2K1 and MAP2K2
CHUK/IKBKB ..> NFKB1
PRKACB phosphorylates RAP1A/RAP1B
RAP1A/RAP1B -> BRAF
Diacylglycerol -> PRKCA; PRKACB
PRKCA phosphorylates HRAS group and RAF1
CACNA1B group (CACNA1B, CACNA1D, CACNA1I, CACNA2D1, CACNA2D4, CACNB4, CACNG1, CACNG4, CACNG5) is linked to RASGRF2 and RASGRP1 via Calcium cation
RASGRP1 -> HRAS group
RASGRF2 -> HRAS group
EGF group (EGF, EREG, AREG, FGF2, FGF3, FGF6, FGF7, FGF20, FGF9, FGF19, FGF23, NGF, BDNF, NTF3, INS, IGF1, PDGFA, PDGFB, PDGFC, PDGFD, CSF1, KITLG, VEGFA, PGF, VEGFC, VEGFD, HGF, ANGPT1, ANGPT2, EFNA5, NRTN) -> EGFR group (EGFR, FGFR2, FGFR3, FGFR4, NTRK2, INSR, IGF1R, PDGFRA, PDGFRB, CSF1R, KIT, FLT3, FLT1, FLT4, KDR, MET, TEK, 104051408 [FLT1])
GNA12/GNG12 -> RASA2
RASA2 -| HRAS group
SOS2/SOS1 --- GRB2
SOS2/SOS1 -> HRAS group
GRB2 --- EGFR group
NF1 -| HRAS group
RASA1 -| HRAS group
PTPRR group (PTPRR, PTPN7, DUSP3, 104047280 [PTPN5]) -| MAPK1 (dephosphorylation)
DUSP1 group (DUSP1, DUSP4, DUSP5, DUSP7, DUSP16, 104042196 [DUSP10]) -| MAPK1 (dephosphorylation)
HSPA8 -| MAPK10/MAPK9/MAPK8
MAPK10/MAPK9/MAPK8 --- CRK/CRKL
MAPK10/MAPK9/MAPK8 phosphorylates JUN
MAPK10/MAPK9/MAPK8 -| NFATC1; NFATC3 (phosphorylation)
PPP3CB group (PPP3CB, PPP3CA, PPP3CC, PPP3R1) dephosphorylates NFATC1 and NFATC3
SRF --- ELK4
RAC1 group (RAC1, CDC42, RAC2, RAC3) -> MAP3K1; PAK1/PAK2
PAK1/PAK2 phosphorylates MAP3K2/MAP3K3/104050582 [MAP3K3]
NRK/MAP4K4 phosphorylates MAP3K1
MAP4K3 phosphorylates MAP3K1
MAP3K8 phosphorylates MAP3K14, CHUK/IKBKB, MAP2K1 and MAP2K2
MAP3K14 ..> NFKB1
MAP3K14 phosphorylates CHUK/IKBKB
PPM1A -| MAP2K3; MAP2K6 (dephosphorylation)
MAP2K6 phosphorylates MAPK12 group (MAPK12, MAPK14, MAPK13, MAPK11)
MAPK12 group phosphorylates ATF2, ELK4, MEF2C, MAPKAPK5, MAPKAPK3 and RPS6KA5
RPS6KA5 phosphorylates ATF4
MAPKAPK3 phosphorylates ATF4
MAP2K3 phosphorylates MAPK12 group
DUSP4 group (DUSP4, DUSP5, DUSP7, DUSP16, 104042196 [DUSP10]) -| MAPK10/MAPK9/MAPK8; MAPK12 group (dephosphorylation)
MECOM -| MAPK10/MAPK9/MAPK8
FASLG -> FAS
TGFB2/TGFB3 -> TGFBR2/TGFBR1/104043241 [TGFBR2]
Lipopolysaccharide -> CD14
CD14 ..> TAB1
TAB1 -> MAP3K7
MAP3K7 phosphorylates MAP3K14, CHUK/IKBKB, MAP2K3, MAP2K6 and NLK
TNFRSF1A is linked to TRADD (relation type not given)
TRADD -> TRAF2
TRADD -> CASP3 (indirect effect)
CASP3 -> STK4; PAK1/PAK2; MAP3K1
TRAF2 -> MAP3K5; MAP3K1; TAB1
MAP3K5 phosphorylates MAP2K3 and MAP2K6
IL1RL2/IL1RAP -> MYD88
MYD88 -> IRAK4
IRAK4 -> TRAF6 (indirect effect)
TRAF6 --- TAB1
AKT1/AKT2/AKT3 -| MAP3K5 (phosphorylation)
PTPRR group -| MAPK10/MAPK9/MAPK8; MAPK12 group (dephosphorylation)
GADD45G -> MAP3K4
MAP3K4 -> MAP2K3; MAP2K6 (phosphorylation)
TAB2 --- TRAF6
TAB2 -> MAP3K7
TAOK1/104044036 [TAO] -> MAP2K3; MAP2K6 (phosphorylation)
PPM1B -| MAP3K7 (dephosphorylation)

## Genes
CACNA1B (104052305): LOW QUALITY PROTEIN: voltage-dependent N-type calcium channel subunit alpha-1B-like [K04849]
CACNA1D (104047042): voltage-dependent L-type calcium channel subunit alpha-1D [K04851]
CACNA1I (104050122): voltage-dependent T-type calcium channel subunit alpha-1I [K04856]
CACNA2D1 (104044803): voltage-dependent calcium channel subunit alpha-2/delta-1 [K04858]
CACNA2D4 (104048054): voltage-dependent calcium channel subunit alpha-2/delta-4-like [K04861]
CACNB4 (104041853): voltage-dependent L-type calcium channel subunit beta-4 [K04865]
CACNG1 (104052037): voltage-dependent calcium channel gamma-1 subunit [K04866]
CACNG4 (104052039): voltage-dependent calcium channel gamma-4 subunit [K04869]
CACNG5 (104041975): LOW QUALITY PROTEIN: voltage-dependent calcium channel gamma-5 subunit-like [K04870]
PRKACB (104040020): cAMP-dependent protein kinase catalytic subunit beta-like [K04345; EC 2.7.11.11]
RAP1A (104049545): ras-related protein Rap-1A isoform X1 [K04353]
RAP1B (104051011): ras-related protein Rap-1b [K07836]
PRKCA (104046651): protein kinase C alpha type [K02677; EC 2.7.11.13]
RASGRF2 (104043679): ras-specific guanine nucleotide-releasing factor 2-like [K12326]
RASGRP1 (104050957): RAS guanyl-releasing protein 1 [K04350]
RAPGEF2 (104048392): rap guanine nucleotide exchange factor 2 isoform X1 [K08018]
GNA12 (104043924): LOW QUALITY PROTEIN: guanine nucleotide-binding protein subunit alpha-12 [K04346]
GNG12 (104050270): guanine nucleotide-binding protein G(I)/G(S)/G(O) subunit gamma-12-like [K04347]
RASA2 (104049164): ras GTPase-activating protein 2 [K08053]
RASA1 (104048039): ras GTPase-activating protein 1 [K04352]
NF1 (104046576): neurofibromin [K08052]
EGF (104043574): pro-epidermal growth factor [K04357]
EREG (104048604): proepiregulin-like [K09784]
AREG (104046807): amphiregulin [K09782]
FGF2 (104045159): fibroblast growth factor 2 [K18497]
FGF3 (104043037): fibroblast growth factor 3 [K04358]
FGF6 (104043583): fibroblast growth factor 6 [K04358]
FGF7 (104050358): fibroblast growth factor 7 [K04358]
FGF20 (104050872): fibroblast growth factor 20 [K04358]
FGF9 (104051022): fibroblast growth factor 9-like [K04358]
FGF19 (104052810): fibroblast growth factor 19 [K22603]
FGF23 (104047419): fibroblast growth factor 23-like [K22428]
NGF (104050661): beta-nerve growth factor [K02582]
BDNF (104045959): brain-derived neurotrophic factor [K04355]
NTF3 (104053753): neurotrophin-3 [K04356]
INS (104047388): insulin [K04526]
IGF1 (104041892): insulin-like growth factor I [K05459]
PDGFA (104048151): platelet-derived growth factor subunit A-like [K04359]
PDGFB (104041535): platelet-derived growth factor subunit B [K17386]
PDGFC (104041747): platelet-derived growth factor C [K05450]
PDGFD (104047654): platelet-derived growth factor D [K05450]
CSF1 (104041091): macrophage colony-stimulating factor 1 [K05453]
KITLG (104040175): kit ligand [K05461]
VEGFA (104047933): vascular endothelial growth factor A [K05448]
PGF (104048602): placenta growth factor [K16859]
VEGFC (104040617): vascular endothelial growth factor C [K05449]
VEGFD (104051353): vascular endothelial growth factor D [K05449]
HGF (104045700): hepatocyte growth factor-like [K05460]
ANGPT1 (104049721): angiopoietin-1 [K05465]
ANGPT2 (104043985): angiopoietin-2 [K05466]
EFNA5 (104053337): ephrin-A5 [K05462]
NRTN (104046411): neurturin [K05452]
EGFR (104047900): epidermal growth factor receptor [K04361; EC 2.7.10.1]
FGFR2 (104051052): LOW QUALITY PROTEIN: fibroblast growth factor receptor 2 [K05093; EC 2.7.10.1]
FGFR3 (104043239): fibroblast growth factor receptor 3 [K05094; EC 2.7.10.1]
FGFR4 (104049739): fibroblast growth factor receptor 4-like [K05095; EC 2.7.10.1]
NTRK2 (104047642): BDNF/NT-3 growth factors receptor [K04360; EC 2.7.10.1]
INSR (104046138): insulin receptor [K04527; EC 2.7.10.1]
IGF1R (104039385): insulin-like growth factor 1 receptor [K05087; EC 2.7.10.1]
PDGFRA (104042646): platelet-derived growth factor receptor alpha [K04363; EC 2.7.10.1]
PDGFRB (104049359): platelet-derived growth factor receptor beta [K05089; EC 2.7.10.1]
CSF1R (104049360): LOW QUALITY PROTEIN: macrophage colony-stimulating factor 1 receptor [K05090; EC 2.7.10.1]
KIT (104047773): mast/stem cell growth factor receptor Kit [K05091; EC 2.7.10.1]
FLT3 (104042809): receptor-type tyrosine-protein kinase FLT3 [K05092; EC 2.7.10.1]
FLT1 (104049108): vascular endothelial growth factor receptor 1 [K05096; EC 2.7.10.1]
104051408: vascular endothelial growth factor receptor kdr-like [K05096; EC 2.7.10.1]
FLT4 (104044117): vascular endothelial growth factor receptor 3 [K05097; EC 2.7.10.1]
KDR (104052088): vascular endothelial growth factor receptor 2 [K05098; EC 2.7.10.1]
MET (104045449): hepatocyte growth factor receptor [K05099; EC 2.7.10.1]
TEK (104043700): angiopoietin-1 receptor [K05121; EC 2.7.10.1]
GRB2 (104051245): growth factor receptor-bound protein 2 isoform X1 [K04364]
SOS2 (104042105): son of sevenless homolog 2 [K03099]
SOS1 (104051769): son of sevenless homolog 1-like [K03099]
HRAS (104044440): GTPase HRas [K02833]
KRAS (104040291): GTPase KRas [K07827]
NRAS (104050760): GTPase NRas [K07828]
RRAS2 (104043319): ras-related protein R-Ras2 [K07830]
MRAS (104042480): ras-related protein M-Ras [K07831]
BRAF (104042672): serine/threonine-protein kinase B-raf isoform X1 [K04365; EC 2.7.11.1]
RAF1 (104051126): RAF proto-oncogene serine/threonine-protein kinase isoform X1 [K04366; EC 2.7.11.1]
MAP2K1 (104052467): dual specificity mitogen-activated protein kinase kinase 1 [K04368; EC 2.7.12.2]
MAP2K2 (104050091): dual specificity mitogen-activated protein kinase kinase 2 [K04369; EC 2.7.12.2]
LAMTOR3 (104041443): ragulator complex protein LAMTOR3 [K04370]
MAPK1 (104043039): mitogen-activated protein kinase 1 [K04371; EC 2.7.11.24]
MKNK1 (104053395): MAP kinase-interacting serine/threonine-protein kinase 1 [K04372; EC 2.7.11.1]
RPS6KA6 (104049319): ribosomal protein S6 kinase alpha-6 [K04373; EC 2.7.11.1]
RPS6KA3 (104049708): ribosomal protein S6 kinase alpha-3 isoform X1 [K04373; EC 2.7.11.1]
RPS6KA1 (104050665): ribosomal protein S6 kinase 2 alpha [K04373; EC 2.7.11.1]
ATF4 (104049476): cyclic AMP-dependent transcription factor ATF-4 [K04374]
ELK4 (104053463): LOW QUALITY PROTEIN: ETS domain-containing protein Elk-4 [K04376]
SRF (104050877): serum response factor [K04378]
MAPT (104042733): LOW QUALITY PROTEIN: microtubule-associated protein tau [K04380]
STMN1 (104051439): stathmin [K04381]
104042136: cytosolic phospholipase A2 epsilon-like [K16342; EC 3.1.1.4]
104042137: cytosolic phospholipase A2 epsilon-like [K16342; EC 3.1.1.4]
104042382: cytosolic phospholipase A2 epsilon-like [K16342; EC 3.1.1.4]
104042383: cytosolic phospholipase A2 epsilon-like [K16342; EC 3.1.1.4]
104046958: cytosolic phospholipase A2 epsilon-like [K16342; EC 3.1.1.4]
104046959: cytosolic phospholipase A2 epsilon-like [K16342; EC 3.1.1.4]
104048736: cytosolic phospholipase A2 zeta-like [K16342; EC 3.1.1.4]
PTPRR (104048993): receptor-type tyrosine-protein phosphatase R [K04458; EC 3.1.3.48]
104047280: tyrosine-protein phosphatase non-receptor type 5-like [K18018; EC 3.1.3.48]
PTPN7 (104046197): LOW QUALITY PROTEIN: tyrosine-protein phosphatase non-receptor type 7 [K18019; EC 3.1.3.48]
DUSP3 (104041792): dual specificity protein phosphatase 3 [K17614; EC 3.1.3.16, 3.1.3.48]
DUSP1 (104045232): dual specificity protein phosphatase 1 [K21278; EC 3.1.3.16, 3.1.3.48]
DUSP4 (104042461): LOW QUALITY PROTEIN: dual specificity protein phosphatase 4 [K04459; EC 3.1.3.16, 3.1.3.48]
DUSP5 (104043731): dual specificity protein phosphatase 5 [K04459; EC 3.1.3.16, 3.1.3.48]
DUSP7 (104043882): dual specificity protein phosphatase 7 [K04459; EC 3.1.3.16, 3.1.3.48]
DUSP16 (104049525): LOW QUALITY PROTEIN: dual specificity protein phosphatase 16 [K04459; EC 3.1.3.16, 3.1.3.48]
104042196: dual specificity protein phosphatase 10-like [K20216; EC 3.1.3.16, 3.1.3.48]
PPP3CB (104042035): serine/threonine-protein phosphatase 2B catalytic subunit beta isoform isoform X1 [K04348; EC 3.1.3.16]
PPP3CA (104045827): serine/threonine-protein phosphatase 2B catalytic subunit alpha isoform [K04348; EC 3.1.3.16]
PPP3CC (104051621): LOW QUALITY PROTEIN: serine/threonine-protein phosphatase 2B catalytic subunit gamma isoform [K04348; EC 3.1.3.16]
PPP3R1 (104040328): calcineurin subunit B type 1 [K06268]
TGFB2 (104051839): transforming growth factor beta-2 [K13376]
TGFB3 (104046269): transforming growth factor beta-3 [K13377]
TNFRSF1A (104051842): tumor necrosis factor receptor superfamily member 1A-like [K03158]
IL1RL2 (104039648): interleukin-1 receptor-like 2 [K04386]
IL1RAP (104045135): LOW QUALITY PROTEIN: interleukin-1 receptor accessory protein [K04723]
TGFBR1 (104049480): TGF-beta receptor type-1 [K04674; EC 2.7.11.30]
TGFBR2 (104042866): TGF-beta receptor type-2 [K04388; EC 2.7.11.30]
104043241: TGF-beta receptor type-2-like [K04388; EC 2.7.11.30]
FASLG (104051447): tumor necrosis factor ligand superfamily member 6 [K04389]
FAS (104051511): tumor necrosis factor receptor superfamily member 6-like [K04390]
CD14 (104045617): monocyte differentiation antigen CD14 [K04391]
RAC1 (104040648): ras-related C3 botulinum toxin substrate 1 [K04392]
RAC2 (104049892): ras-related C3 botulinum toxin substrate 2 [K07860]
RAC3 (104044281): ras-related C3 botulinum toxin substrate 3 [K07861]
CDC42 (104050954): cell division control protein 42 homolog [K04393]
TRADD (104041883): tumor necrosis factor receptor type 1-associated DEATH domain protein [K03171]
CASP3 (104053240): caspase-3 [K02187; EC 3.4.22.56]
TRAF2 (104048946): TNF receptor-associated factor 2 [K03173; EC 2.3.2.27]
MYD88 (104045422): myeloid differentiation primary response protein MyD88 [K04729]
IRAK4 (104051466): LOW QUALITY PROTEIN: interleukin-1 receptor-associated kinase 4 [K04733; EC 2.7.11.1]
TRAF6 (104039330): TNF receptor-associated factor 6 [K03175; EC 2.3.2.27]
GADD45G (104045233): growth arrest and DNA damage-inducible protein GADD45 gamma [K04402]
TAB1 (104048535): TGF-beta-activated kinase 1 and MAP3K7-binding protein 1 [K04403]
TAB2 (104046505): LOW QUALITY PROTEIN: TGF-beta-activated kinase 1 and MAP3K7-binding protein 2 [K04404]
MAP4K3 (104046906): mitogen-activated protein kinase kinase kinase kinase 3 [K04406; EC 2.7.11.1]
NRK (104044964): mitogen-activated protein kinase kinase kinase kinase 4-like [K04407; EC 2.7.11.1]
MAP4K4 (104051705): LOW QUALITY PROTEIN: mitogen-activated protein kinase kinase kinase kinase 4-like [K04407; EC 2.7.11.1]
PAK1 (104048834): serine/threonine-protein kinase PAK 1 [K04409; EC 2.7.11.1]
PAK2 (104050793): serine/threonine-protein kinase PAK 2 isoform X1 [K04410; EC 2.7.11.1]
STK4 (104043684): serine/threonine-protein kinase 4 [K04411]
MAP3K8 (104052481): mitogen-activated protein kinase kinase kinase 8 [K04415; EC 2.7.11.25]
MAP3K1 (104051671): mitogen-activated protein kinase kinase kinase 1 [K04416; EC 2.7.11.25]
MAP3K2 (104040558): mitogen-activated protein kinase kinase kinase 2 [K04420; EC 2.7.11.25]
104050582: mitogen-activated protein kinase kinase kinase 3-like [K04421; EC 2.7.11.25]
MAP3K3 (104052496): mitogen-activated protein kinase kinase kinase 3 isoform X1 [K04421; EC 2.7.11.25]
MAP3K9 (104053315): mitogen-activated protein kinase kinase kinase 9 [K04417; EC 2.7.11.25]
MAP3K21 (104044847): mitogen-activated protein kinase kinase kinase MLK4 [K17534; EC 2.7.11.25]
MAP3K13 (104039774): mitogen-activated protein kinase kinase kinase 13 [K04422; EC 2.7.11.25]
MAP3K20 (104047635): LOW QUALITY PROTEIN: mitogen-activated protein kinase kinase kinase MLT-like [K04424; EC 2.7.11.25]
MAP3K5 (104047047): LOW QUALITY PROTEIN: mitogen-activated protein kinase kinase kinase 5 [K04426; EC 2.7.11.25]
MAP3K7 (104040114): mitogen-activated protein kinase kinase kinase 7 isoform X1 [K04427; EC 2.7.11.25]
MAP3K4 (104052344): mitogen-activated protein kinase kinase kinase 4 [K04428; EC 2.7.11.25]
TAOK1 (104043823): serine/threonine-protein kinase TAO1 isoform X1 [K04429; EC 2.7.11.1]
104044036: serine/threonine-protein kinase TAO3-like [K04429; EC 2.7.11.1]
MAP2K3 (104043088): dual specificity mitogen-activated protein kinase kinase 3 [K04432; EC 2.7.12.2]
MAP2K6 (104046303): dual specificity mitogen-activated protein kinase kinase 6 [K04433; EC 2.7.12.2]
CRK (104048799): adapter molecule crk [K04438]
CRKL (104051081): crk-like protein [K04438]
MAPK10 (104043989): mitogen-activated protein kinase 10 [K04440; EC 2.7.11.24]
MAPK9 (104049434): mitogen-activated protein kinase 9 isoform X1 [K04440; EC 2.7.11.24]
MAPK8 (104053402): mitogen-activated protein kinase 8 isoform X1 [K04440; EC 2.7.11.24]
MAPK12 (104045500): LOW QUALITY PROTEIN: mitogen-activated protein kinase 12-like [K04441; EC 2.7.11.24]
MAPK14 (104048216): mitogen-activated protein kinase 14 [K04441; EC 2.7.11.24]
MAPK13 (104051094): mitogen-activated protein kinase 13 [K04441; EC 2.7.11.24]
MAPK11 (104053513): mitogen-activated protein kinase 11-like [K04441; EC 2.7.11.24]
MAPKAPK5 (104046419): MAP kinase-activated protein kinase 5 isoform X1 [K04442; EC 2.7.11.1]
MAPKAPK3 (104041409): MAP kinase-activated protein kinase 3 [K04444; EC 2.7.11.1]
RPS6KA5 (104047889): ribosomal protein S6 kinase alpha-5 [K04445; EC 2.7.11.1]
NFATC1 (104047382): nuclear factor of activated T-cells, cytoplasmic 1 [K04446]
NFATC3 (104052610): LOW QUALITY PROTEIN: nuclear factor of activated T-cells, cytoplasmic 3-like [K17333]
JUN (104042855): transcription factor AP-1 [K04448]
ATF2 (104048724): cyclic AMP-dependent transcription factor ATF-2 isoform X1 [K04450]
MEF2C (104046721): myocyte-specific enhancer factor 2C isoform X1 [K04454]
AKT1 (104041399): RAC-alpha serine/threonine-protein kinase isoform X1 [K04456; EC 2.7.11.1]
AKT2 (104050288): LOW QUALITY PROTEIN: RAC-beta serine/threonine-protein kinase-like [K04456; EC 2.7.11.1]
AKT3 (104051362): RAC-gamma serine/threonine-protein kinase [K04456; EC 2.7.11.1]
PPM1A (104039314): protein phosphatase 1A [K04457; EC 3.1.3.16]
PPM1B (104047379): protein phosphatase 1B isoform X1 [K04461; EC 3.1.3.16]
HSPA8 (104039784): heat shock cognate 71 kDa protein [K03283]
MECOM (104051221): LOW QUALITY PROTEIN: MDS1 and EVI1 complex locus protein EVI1-like [K04462; EC 2.1.1.367]
MAP3K14 (104044905): LOW QUALITY PROTEIN: mitogen-activated protein kinase kinase kinase 14 [K04466; EC 2.7.11.25]
CHUK (104041028): inhibitor of nuclear factor kappa-B kinase subunit alpha [K04467; EC 2.7.11.10]
IKBKB (104039708): inhibitor of nuclear factor kappa-B kinase subunit beta [K07209; EC 2.7.11.10]
NLK (104052176): serine/threonine-protein kinase NLK [K04468; EC 2.7.11.24]
NFKB1 (104053716): nuclear factor NF-kappa-B p105 subunit [K02580]
